Pathway: Thyroid hormone signaling pathway - Mus pahari (shrew mouse)
KEGG pathway mpah04919
Organism: Mus pahari (shrew mouse) (Eukaryotes > Animals > Mammals > Rodents)
Derived from the reference map by orthology, which does not show that the pathway is active here.
Class: Organismal Systems > Endocrine system

[Interactions and regulation (reference wiring, genes placed by orthology)]
- Triiodothyronine activates the complex of Itgb3 + Itgav.
- The complex of Itgb3 + Itgav indirectly activates Plcb4 group (Plcb4, Plcb2, Plcb1, Plcb3, Plcd4, Plcd1, Plcd3, Plce1, Plcg1, Plcg2, Plcz1) and Hras group (Hras, Kras, Nras, 110318967 [HRAS], 110333346 [HRAS], 110338480 [HRAS]).
- Hras group activates Raf1.
- Raf1 activates Map2k1/Map2k2 by phosphorylation.
- Map2k1/Map2k2 activates Mapk3/Mapk1 by phosphorylation.
- Mapk3/Mapk1 activates Stat1, Tp53, Esr1 and Thrb by phosphorylation.
- Mapk3/Mapk1 activates Atp1a1 group (Atp1a1, Atp1a4, Atp1a3, Atp1b4, Atp1b1, Atp1b3, Atp1b2, Fxyd2, 110322617 [ATP1A]).
- Plcb4 group activates D-myo-Inositol 1,4,5-trisphosphate and Diacylglycerol.
- Diacylglycerol activates Prkca/Prkcb/Prkcg.
- Prkca/Prkcb/Prkcg indirectly activates Mapk3/Mapk1.
- Prkca/Prkcb/Prkcg activates Slc9a1 by phosphorylation.
- 3',5'-Cyclic AMP activates Prkacb/Prkaca.
- Prkacb/Prkaca activates Map2k1/Map2k2.
- The complex of Ncor1 + Sin3a + Hdac1/Hdac2/Hdac3 binds the complex of Thra/Thrb + Rxra/Rxrb/Rxrg.
- Triiodothyronine binds Thra/Thrb.
- Thyroxine activates the complex of Itgb3 + Itgav.
- Calcium cation activates Prkca/Prkcb/Prkcg.
- The complex of Kat2a/Kat2b + Ncoa1/Ncoa2/Ncoa3 + Crebbp/Ep300 binds the complex of Thra/Thrb + Rxra/Rxrb/Rxrg.
- The complex of Med4 group (Med4, Med12, Med12l, Med13, Med13l, Med14, Med16, Med17, Med24, Med27, Med30) + Med1 + Med4 group binds the complex of Thra/Thrb + Rxra/Rxrb/Rxrg.
- Triiodothyronine activates the complex of Itgb3 + Itgav.
- The complex of Itgb3 + Itgav activates Src.
- Src activates Pik3ca group (Pik3ca, Pik3cd, Pik3cb, Pik3r3, Pik3r1, Pik3r2) by phosphorylation.
- Pik3ca group indirectly activates Atp1a1 group.
- Pik3ca group activates Phosphatidylinositol-3,4,5-trisphosphate.
- Pik3ca group activates Thra.
- Pik3ca group indirectly induces expression of Rcan2 and Hif1a.
- Phosphatidylinositol-3,4,5-trisphosphate activates Akt2/Akt3/Akt1.
- Akt2/Akt3/Akt1 activates Mdm2, Tbc1d4 and Pfkfb2 by phosphorylation.
- Akt2/Akt3/Akt1 inhibits Gsk3b, Tsc2, Bad, Foxo1 and Casp9 by phosphorylation.
- Tsc2 inhibits Rheb.
- Rheb activates Mtor.
- Gsk3b inhibits Ctnnb1 by phosphorylation.
- Mdm2 inhibits Tp53.
- Hif1a induces expression of Slc2a1 and Pfkl/Pfkp/Pfkm.
- Thrb induces expression of Ccnd1, Gata4, Rcan1, Hif1a, Myc, Myh7/Myh6, Atp2a2/Atp2a3/Atp2a1, Pln, Wnt4 and Ctnnb1.
- Triiodothyronine binds Thrb and Thra.
- Thrb activates Pik3ca group.
- Pdpk1 activates Akt2/Akt3/Akt1.
- Thra induces expression of Myh7/Myh6, Atp2a2/Atp2a3/Atp2a1, Pln, Wnt4, Ctnnb1, Notch1 group (Notch1, Notch2, Notch3, Notch4) and Bmp4.
- Thyroxine binds Thra.
- Thra activates Actb/Actg1.

[Genes]
- Wnt4 (110323343): protein Wnt-4 isoform X1 [K00408]
- Pfkl (110327016): ATP-dependent 6-phosphofructokinase, liver type [K00850; EC 2.7.1.11]
- Pfkp (110334301): ATP-dependent 6-phosphofructokinase, platelet type isoform X1 [K00850; EC 2.7.1.11]
- Pfkm (110334554): ATP-dependent 6-phosphofructokinase, muscle type [K00850; EC 2.7.1.11]
- Pik3ca (110319750): phosphatidylinositol 4,5-bisphosphate 3-kinase catalytic subunit alpha isoform isoform X1 [K00922; EC 2.7.1.153]
- Pik3cd (110323448): phosphatidylinositol 4,5-bisphosphate 3-kinase catalytic subunit delta isoform isoform X1 [K00922; EC 2.7.1.153]
- Pik3cb (110327251): phosphatidylinositol 4,5-bisphosphate 3-kinase catalytic subunit beta isoform isoform X1 [K00922; EC 2.7.1.153]
- Plcg1 (110319649): 1-phosphatidylinositol 4,5-bisphosphate phosphodiesterase gamma-1 isoform X1 [K01116; EC 3.1.4.11]
- Fxyd2 (110327737): sodium/potassium-transporting ATPase subunit gamma isoform X1 [K01538]
- Atp1a1 (110319913): sodium/potassium-transporting ATPase subunit alpha-1 isoform X1 [K01539; EC 7.2.2.13]
- Atp1a4 (110321177): sodium/potassium-transporting ATPase subunit alpha-4 [K01539; EC 7.2.2.13]
- 110322617: sodium/potassium-transporting ATPase subunit alpha-2 isoform X1 [K01539; EC 7.2.2.13]
- Atp1a3 (110337068): sodium/potassium-transporting ATPase subunit alpha-3 isoform X1 [K01539; EC 7.2.2.13]
- Atp1b4 (110313906): protein ATP1B4 isoform X1 [K01540]
- Atp1b1 (110321497): sodium/potassium-transporting ATPase subunit beta-1 [K01540]
- Atp1b3 (110327684): sodium/potassium-transporting ATPase subunit beta-3 [K01540]
- Atp1b2 (110331574): sodium/potassium-transporting ATPase subunit beta-2 [K01540]
- Dio1 (110323703): type I iodothyronine deiodinase [K01562; EC 1.21.99.4]
- Ctnnb1 (110328516): catenin beta-1 isoform X1 [K02105]
- Bad (110326250): bcl2-associated agonist of cell death isoform X1 [K02158]
- Notch1 (110318758): neurogenic locus notch homolog protein 1 [K02599]
- Pik3r3 (110322865): phosphatidylinositol 3-kinase regulatory subunit gamma isoform X1 [K02649]
- Pik3r1 (110328811): phosphatidylinositol 3-kinase regulatory subunit alpha isoform X1 [K02649]
- Pik3r2 (110336420): phosphatidylinositol 3-kinase regulatory subunit beta [K02649]
- Prkca (110332714): protein kinase [K02677; EC 2.7.11.13]
- 110318967: GTPase HRas-like isoform X1 [K02833]
- Hras (110319567): GTPase HRas [K02833]
- 110333346: GTPase HRas-like [K02833]
- 110338480: GTPase HRas-like [K02833]
- Gsk3b (110329614): glycogen synthase kinase-3 beta isoform X1 [K03083; EC 2.7.11.26]
- Prkacb (110320995): cAMP-dependent protein kinase catalytic subunit beta isoform X1 [K04345; EC 2.7.11.11]
- Prkaca (110337220): cAMP-dependent protein kinase catalytic subunit alpha isoform X1 [K04345; EC 2.7.11.11]
- Raf1 (110314893): RAF proto-oncogene serine/threonine-protein kinase isoform X1 [K04366; EC 2.7.11.1]
- Map2k1 (110327244): dual specificity mitogen-activated protein kinase kinase 1 [K04368; EC 2.7.12.2]
- Map2k2 (110326321): dual specificity mitogen-activated protein kinase kinase 2 isoform X1 [K04369; EC 2.7.12.2]
- Mapk3 (110320020): mitogen-activated protein kinase 3 isoform X1 [K04371; EC 2.7.11.24]
- Mapk1 (110329343): mitogen-activated protein kinase 1 isoform X1 [K04371; EC 2.7.11.24]
- Myc (110334656): myc proto-oncogene protein [K04377]
- Casp9 (110323338): caspase-9 isoform X1 [K04399; EC 3.4.22.62]
- Tp53 (110331731): cellular tumor antigen p53 isoform X1 [K04451]
- Akt2 (110317258): RAC-beta serine/threonine-protein kinase isoform X1 [K04456; EC 2.7.11.1]
- Akt3 (110322284): RAC-gamma serine/threonine-protein kinase [K04456; EC 2.7.11.1]
- Akt1 (110324386): RAC-alpha serine/threonine-protein kinase isoform X1 [K04456; EC 2.7.11.1]
- Crebbp (110330048): CREB-binding protein isoform X1 [K04498; EC 2.3.1.48]
- Ep300 (110334526): histone acetyltransferase p300 [K04498; EC 2.3.1.48]
- Ccnd1 (110322378): G1/S-specific cyclin-D1 [K04503]
- Ncor1 (110331333): nuclear receptor corepressor 1 [K04650]
- Bmp4 (110325391): bone morphogenetic protein 4 [K04662]
- Thra (110332558): thyroid hormone receptor alpha [K05547]
- Actb (110313074): actin, cytoplasmic 1 [K05692]
- Actg1 (110331106): actin, cytoplasmic 2 [K05692]
- Src (110317793): proto-oncogene tyrosine-protein kinase Src isoform X1 [K05704; EC 2.7.10.2]
- Slc9a1 (110322856): sodium/hydrogen exchanger 1 [K05742]
- Pln (110326448): cardiac phospholamban [K05852]
- Atp2a2 (110313023): sarcoplasmic/endoplasmic reticulum calcium ATPase 2 isoform X1 [K05853; EC 7.2.2.10]
- Atp2a3 (110331248): sarcoplasmic/endoplasmic reticulum calcium ATPase 3 isoform X1 [K05853; EC 7.2.2.10]
- Atp2a1 (110338394): sarcoplasmic/endoplasmic reticulum calcium ATPase 1 isoform X1 [K05853; EC 7.2.2.10]
- Plcd4 (110322413): 1-phosphatidylinositol 4,5-bisphosphate phosphodiesterase delta-4 isoform X1 [K05857; EC 3.1.4.11]
- Plcd1 (110328624): 1-phosphatidylinositol 4,5-bisphosphate phosphodiesterase delta-1 isoform X1 [K05857; EC 3.1.4.11]
- Plcd3 (110331704): 1-phosphatidylinositol 4,5-bisphosphate phosphodiesterase delta-3 [K05857; EC 3.1.4.11]
- Plcb4 (110317815): 1-phosphatidylinositol 4,5-bisphosphate phosphodiesterase beta-4 [K05858; EC 3.1.4.11]
- Plcb2 (110318415): 1-phosphatidylinositol 4,5-bisphosphate phosphodiesterase beta-2 isoform X1 [K05858; EC 3.1.4.11]
- Plcb1 (110319646): 1-phosphatidylinositol 4,5-bisphosphate phosphodiesterase beta-1 isoform X1 [K05858; EC 3.1.4.11]
- Plcb3 (110336671): 1-phosphatidylinositol 4,5-bisphosphate phosphodiesterase beta-3 isoform X1 [K05858; EC 3.1.4.11]
- Plcg2 (110337392): 1-phosphatidylinositol 4,5-bisphosphate phosphodiesterase gamma-2 [K05859; EC 3.1.4.11]
- Plce1 (110320362): 1-phosphatidylinositol 4,5-bisphosphate phosphodiesterase epsilon-1 isoform X1 [K05860; EC 3.1.4.11]
- Plcz1 (110317052): 1-phosphatidylinositol 4,5-bisphosphate phosphodiesterase zeta-1 isoform X1 [K05861; EC 3.1.4.11]
- Kat2a (110331092): histone acetyltransferase KAT2A isoform X1 [K06062; EC 2.3.1.48]
- Kat2b (110335447): histone acetyltransferase KAT2B isoform X1 [K06062; EC 2.3.1.48]
- Hdac1 (110322864): histone deacetylase 1 [K06067; EC 3.5.1.98]
- Hdac2 (110326229): histone deacetylase 2 [K06067; EC 3.5.1.98]
- Pdpk1 (110337888): 3-phosphoinositide-dependent protein kinase 1 isoform X1 [K06276; EC 2.7.11.1]
- Itgav (110318229): integrin alpha-V isoform X1 [K06487]
- Itgb3 (110331915): integrin beta-3 [K06493]
- Mdm2 (110326473): E3 ubiquitin-protein ligase Mdm2 isoform X1 [K06643; EC 2.3.2.27]
- Foxo1 (110319907): forkhead box protein O1 [K07201]
- Mtor (110323363): serine/threonine-protein kinase mTOR [K07203; EC 2.7.11.1]
- Tsc2 (110338315): tuberin isoform X1 [K07207]
- Rheb (110316300): GTP-binding protein Rheb [K07208]
- Slc2a1 (110323020): solute carrier family 2, facilitated glucose transporter member 1 isoform X1 [K07299]
- Dio3 (110324598): thyroxine 5-deiodinase [K07754; EC 1.21.99.3]
- Kras (110316221): GTPase KRas isoform X1 [K07827]
- Nras (110320340): GTPase NRas [K07828]
- Slc16a10 (110326627): monocarboxylate transporter 10 [K08187]
- Slc16a2 (110313545): monocarboxylate transporter 8 [K08231]
- Hif1a (110323979): hypoxia-inducible factor 1-alpha isoform X1 [K08268]
- Thrb (110325545): thyroid hormone receptor beta isoform X1 [K08362]
- Rxra (110317492): retinoic acid receptor RXR-alpha [K08524]
- Rxrb (110335436): retinoic acid receptor RXR-beta isoform X1 [K08525]
- Rxrg (110321286): retinoic acid receptor RXR-gamma isoform X1 [K08526]
- Esr1 (110337903): estrogen receptor isoform X1 [K08550]
- Slco1c1 (110316537): solute carrier organic anion transporter family member 1C1 isoform X1 [K08747]
- Ncoa1 (110323985): nuclear receptor coactivator 1 isoform X1 [K09101; EC 2.3.1.48]
- Gata4 (110325882): transcription factor GATA-4 isoform X1 [K09183]
- Stat1 (110321139): signal transducer and activator of transcription 1-alpha/beta [K11220]
- Ncoa2 (110338922): nuclear receptor coactivator 2 [K11255]
- Ncoa3 (110318560): nuclear receptor coactivator 3 [K11256; EC 2.3.1.48]
- Hdac3 (110333513): histone deacetylase 3 [K11404; EC 3.5.1.98]
- Sin3a (110328718): paired amphipathic helix protein Sin3a isoform X1 [K11644]
- Med17 (110327418): mediator of RNA polymerase II transcription subunit 17 [K15133]
- Med30 (110335037): mediator of RNA polymerase II transcription subunit 30 isoform X1 [K15143]
- Med1 (110332702): mediator of RNA polymerase II transcription subunit 1 isoform X1 [K15144]
- Med4 (110325589): mediator of RNA polymerase II transcription subunit 4 [K15146]
- Med14 (110313320): mediator of RNA polymerase II transcription subunit 14 [K15156]
- Med16 (110326474): mediator of RNA polymerase II transcription subunit 16 isoform X1 [K15159]
- Med12 (110314042): mediator of RNA polymerase II transcription subunit 12 isoform X1 [K15162]
- Med12l (110319872): mediator of RNA polymerase II transcription subunit 12-like protein [K15162]
- Med13 (110332689): mediator of RNA polymerase II transcription subunit 13 [K15164]
- Med13l (110339034): mediator of RNA polymerase II transcription subunit 13-like isoform X1 [K15164]
- Med24 (110332040): mediator of RNA polymerase II transcription subunit 24 isoform X1 [K15167]
- Med27 (110318213): mediator of RNA polymerase II transcription subunit 27 isoform X1 [K15170]
- Myh7 (110325261): myosin-7 [K17751]
- Myh6 (110325318): myosin-6 isoform X1 [K17751]
- Rcan1 (110329575): calcipressin-1 [K17901]
- Tbc1d4 (110325249): TBC1 domain family member 4 isoform X1 [K17902]
- Rcan2 (110335536): calcipressin-2 [K17903]
- Dio2 (110324869): type II iodothyronine deiodinase isoform X1 [K17904; EC 1.21.99.4]
- Pfkfb2 (110322593): 6-phosphofructo-2-kinase/fructose-2, 6-bisphosphatase 2 [K19029; EC 2.7.1.105, 3.1.3.46]
- Prkcb (110320075): protein kinase [K19662; EC 2.7.11.13]
- Prkcg (110336366): protein kinase [K19663; EC 2.7.11.13]
- Notch2 (110319730): neurogenic locus notch homolog protein 2 [K20994]
- Notch3 (110335972): LOW QUALITY PROTEIN: neurogenic locus notch homolog protein 3 [K20995]
- Notch4 (110335523): neurogenic locus notch homolog protein 4 [K20996]
